One subsystem of EMBL GEMs Nitrosomonas nitrosa Nm146, a genome-scale metabolic model of Nitrosomonas nitrosa Nm146: 10 reactions and 11 genes.
The model file names no subsystems; reactions are grouped by the subsystem or pathway that their identifiers have in BiGG, VMH, KEGG or MetaCyc, so a group may be only a fragment of its pathway.

1. Oxoglutarate dehydrogenase (dihydrolipoamide S-succinyltransferase), EC 2.3.1.61
   Coenzyme A + S Succinyldihydrolipoamide => Succinyl-CoA + Dihydrolipoamide  (cytosol)
   Genes: WP_090669266.1

2. Succinyl-CoA synthetase (ADP-forming), EC 6.2.1.5
   ATP + Coenzyme A + Succinate <=> ADP + Phosphate + Succinyl-CoA  (cytosol)
   Genes: WP_090671187.1 and WP_090671190.1

3. Fumarase, EC 4.2.1.2
   Fumarate + H2O <=> L-Malate  (cytosol)
   Genes: WP_090666323.1

4. Malate dehydrogenase, EC 1.1.1.37
   L-Malate + Nicotinamide adenine dinucleotide <=> H+ + Nicotinamide adenine dinucleotide - reduced + Oxaloacetate  (cytosol)
   Genes: WP_090666356.1

5. Citrate synthase, EC 2.3.3.3
   Acetyl-CoA + H2O + Oxaloacetate => Citrate + Coenzyme A + H+  (cytosol)
   Genes: WP_090669368.1

6. Aconitase, EC 4.2.1.3
   Citrate <=> Isocitrate  (cytosol)
   Genes: WP_090665834.1

7. Aconitase (half-reaction B, Isocitrate hydro-lyase), EC 4.2.1.3
   Cis-Aconitate + H2O <=> Isocitrate  (cytosol)
   Genes: WP_090665834.1

8. Isocitrate dehydrogenase (NADP), EC 1.1.1.42
   Isocitrate + Nicotinamide adenine dinucleotide phosphate <=> 2-Oxoglutarate + CO2 + Nicotinamide adenine dinucleotide phosphate - reduced  (cytosol)
   Genes: WP_090665563.1

9. 2-Oxogluterate dehydrogenase, EC 2.3.1.61
   2-Oxoglutarate + Coenzyme A + Nicotinamide adenine dinucleotide => CO2 + Nicotinamide adenine dinucleotide - reduced + Succinyl-CoA  (cytosol)
   Genes: (WP_090668312.1 and WP_090669266.1 and WP_090669271.1) or (WP_090669266.1 and WP_090669271.1 and WP_090671931.1)

10. Aconitase (half-reaction A, Citrate hydro-lyase), EC 4.2.1.3
   Citrate <=> Cis-Aconitate + H2O  (cytosol)
   Genes: WP_090665834.1

Subsystem: Citric Acid Cycle